UMP biosynthesis via de novo pathway in Salinicoccus kekensis

Class: Pyrimidine metabolism. Proteins placed by automatic annotation (unreviewed entries).

Sub-pathway: (S)-dihydroorotate from bicarbonate
Step 1 of 3: carbamoyl-phosphate synthase (glutamine-hydrolyzing) (EC 6.3.5.5); glutaminase (EC 3.5.1.2). Genes: carA (SAMN05878391_0189, A0A285U8F8)
  hydrogencarbonate + L-glutamine + 2 ATP + H2O = carbamoyl phosphate + L-glutamate + 2 ADP + phosphate + 2 H(+) [RHEA:18633]
  L-glutamine + H2O = L-glutamate + NH4(+) [RHEA:15889]
Step 1 of 3: carbamoyl-phosphate synthase (glutamine-hydrolyzing) (EC 6.3.5.5); carbamoyl-phosphate synthase (ammonia) (EC 6.3.4.16). Genes: carB (SAMN05878391_0190, A0A285U992)
  hydrogencarbonate + L-glutamine + 2 ATP + H2O = carbamoyl phosphate + L-glutamate + 2 ADP + phosphate + 2 H(+) [RHEA:18633]
  hydrogencarbonate + NH4(+) + 2 ATP = carbamoyl phosphate + 2 ADP + phosphate + 2 H(+) [RHEA:18029]
Step 2 of 3: aspartate carbamoyltransferase (EC 2.1.3.2). Genes: pyrB (SAMN05878391_0187, A0A285U7R7)
  carbamoyl phosphate + L-aspartate = N-carbamoyl-L-aspartate + phosphate + H(+) [RHEA:20013]
Step 3 of 3: dihydroorotase (EC 3.5.2.3). Genes: pyrC (SAMN05878391_0188, A0A285UBM1)
  (S)-dihydroorotate + H2O = N-carbamoyl-L-aspartate + H(+) [RHEA:24296]

Sub-pathway: orotate from (S)-dihydroorotate (NAD(+) route)
Step 1 of 1: dihydroorotate dehydrogenase (NAD(+)) (EC 1.3.1.14). Genes: pyrD (SAMN05878391_0192, A0A285U7Q7)
  (S)-dihydroorotate + NAD(+) = orotate + NADH + H(+) [RHEA:13513]
  (S)-dihydroorotate + A = orotate + AH2 [RHEA:18073]

Sub-pathway: UMP from orotate
Step 1 of 2: orotate phosphoribosyltransferase (EC 2.4.2.10). Genes: pyrE (SAMN05878391_0194, A0A285U807)
  orotidine 5'-phosphate + diphosphate = orotate + 5-phospho-alpha-D-ribose 1-diphosphate [RHEA:10380]
Step 2 of 2: orotidine-5'-phosphate decarboxylase (EC 4.1.1.23). Genes: pyrF (SAMN05878391_0193, A0A285UCE4)
  orotidine 5'-phosphate + H(+) = UMP + CO2 [RHEA:11596]

Not placed at a step:
Other members. Genes: pyrK (SAMN05878391_0191, A0A285U818)
